# Endocrine and other factor-regulated calcium reabsorption - Odocoileus virginianus (white-tailed deer)
KEGG pathway ovr04961
Organism: Odocoileus virginianus (white-tailed deer) (Eukaryotes > Animals > Mammals > Artiodactyla)
Derived from the reference map by orthology, which does not show that the pathway is active here.
Class: Organismal Systems > Excretory system

Calcium (Ca2+) is essential for numerous physiological functions including intracellular signalling processes, neuronal excitability, muscle contraction and bone formation. Therefore, its homeostasis is finely maintained through the coordination of intestinal absorption, renal reabsorption, and bone resorption. In kidney, the late part of the distal convoluted tubule (DCT) and the connecting tubule (CNT) are the site of active Ca2+ transport and precisely regulate Ca2+ reabsorption. Following Ca2+ entry through TRPV5, Ca2+ bound to calbindin-D28K diffuses to the basolateral side, where it is extruded into the blood compartment through NCX1 and to a lesser extent PMCA1b. In the urinary compartment, both klotho and tissue kallikrein (TK) increase the apical abundance of TRPV5. In the blood compartment, PTH, 1,25(OH)2D3 and estrogen increase the transcription and protein expression of the luminal Ca2+ channels, calbindins, and the extrusion systems.

Interactions and regulation (reference wiring, genes placed by orthology):
- PTH activates PTH1R.
- PTH1R activates GNAS/110145035 [GNAS].
- GNAS/110145035 [GNAS] activates ADCY6/ADCY9.
- ADCY6/ADCY9 activates 3',5'-Cyclic AMP.
- 3',5'-Cyclic AMP activates PRKACB/PRKACA.
- Calcitriol binds VDR.
- VDR induces expression of CALB1 and SLC8A1/SLC8A2/SLC8A3.
- Estradiol-17beta binds ESR1.
- ESR1 induces expression of CALB1, ATP2B2 group (ATP2B2, ATP2B1, ATP2B3, ATP2B4) and SLC8A1/SLC8A2/SLC8A3.
- KL activates ATP1A3 group (ATP1A3, ATP1A2, ATP1A1, ATP1B2, ATP1B1, ATP1B3, FXYD2, 110132069 [ATP1A]).
- ATP1A3 group indirectly activates SLC8A1/SLC8A2/SLC8A3.
- 110135449 [KLK1_2] activates BDKRB2.
- BDKRB2 activates 110145442 [GNAQ].
- 110145442 [GNAQ] activates PLCB2 group (PLCB2, PLCB1, PLCB3, PLCB4).
- PLCB2 group activates Diacylglycerol.
- Diacylglycerol activates PRKCA/PRKCB/PRKCG.
- Calcium cation binds CALB1.
- Calcium cation dissociates from CALB1.

Genes:
- 110135449: tissue kallikrein [K01325; EC 3.4.21.35]
- DNM1 (110125642): dynamin 1/3 [K01528; EC 3.6.5.5]
- DNM3 (110142175): dynamin 1/3 [K01528; EC 3.6.5.5]
- FXYD2 (110133023): sodium/potassium-transporting ATPase subunit gamma (FXYD domain-containing ion transport regulator 2) [K01538]
- ATP1A3 (110123316): sodium/potassium-transporting ATPase subunit alpha [K01539; EC 7.2.2.13]
- 110132069: sodium/potassium-transporting ATPase subunit alpha [K01539; EC 7.2.2.13]
- ATP1A2 (110132084): sodium/potassium-transporting ATPase subunit alpha [K01539; EC 7.2.2.13]
- ATP1A1 (110136545): sodium/potassium-transporting ATPase subunit alpha [K01539; EC 7.2.2.13]
- ATP1B2 (110121813): (RefSeq) sodium\/potassium-transporting ATPase subunit beta-2 [K01540]
- ATP1B1 (110125233): (RefSeq) sodium\/potassium-transporting ATPase subunit beta-1 [K01540]
- ATP1B3 (110128494): (RefSeq) sodium\/potassium-transporting ATPase subunit beta-3 isoform X1 [K01540]
- PRKCA (110126191): classical protein kinase C alpha type [K02677; EC 2.7.11.13]
- BDKRB2 (110140608): bradykinin receptor B2 [K03916]
- PRKACB (110135917): protein kinase A [K04345; EC 2.7.11.11]
- PRKACA (110152813): protein kinase A [K04345; EC 2.7.11.11]
- PTH1R (110152312): parathyroid hormone receptor 1 [K04585]
- GNAS (110145034): guanine nucleotide-binding protein G(s) subunit alpha [K04632]
- 110145035: guanine nucleotide-binding protein G(s) subunit alpha [K04632]
- 110145442: guanine nucleotide-binding protein G(q) subunit alpha [K04634]
- CLTA (110127855): clathrin light chain A [K04644]
- CLTB (110148368): clathrin light chain B [K04645]
- CLTC (110147310): clathrin heavy chain [K04646]
- PTH (110124489): parathyroid hormone [K05261]
- SLC8A1 (110128979): solute carrier family 8 (sodium/calcium exchanger) [K05849]
- SLC8A2 (110139888): solute carrier family 8 (sodium/calcium exchanger) [K05849]
- SLC8A3 (110147280): solute carrier family 8 (sodium/calcium exchanger) [K05849]
- ATP2B2 (110124201): P-type Ca2+ transporter type 2B [K05850; EC 7.2.2.10]
- ATP2B1 (110130445): P-type Ca2+ transporter type 2B [K05850; EC 7.2.2.10]
- ATP2B3 (110132241): P-type Ca2+ transporter type 2B [K05850; EC 7.2.2.10]
- ATP2B4 (110139703): P-type Ca2+ transporter type 2B [K05850; EC 7.2.2.10]
- PLCB2 (110124038): phosphatidylinositol phospholipase C, beta [K05858; EC 3.1.4.11]
- PLCB1 (110140950): phosphatidylinositol phospholipase C, beta [K05858; EC 3.1.4.11]
- PLCB3 (110143609): phosphatidylinositol phospholipase C, beta [K05858; EC 3.1.4.11]
- PLCB4 (110145719): phosphatidylinositol phospholipase C, beta [K05858; EC 3.1.4.11]
- RAB11A (110126910): Ras-related protein Rab-11A [K07904]
- ADCY6 (110133181): adenylate cyclase 6 [K08046; EC 4.6.1.1]
- ADCY9 (110151852): adenylate cyclase 9 [K08049; EC 4.6.1.1]
- VDR (110134619): vitamin D3 receptor [K08539]
- ESR1 (110127060): estrogen receptor alpha [K08550]
- AP2A1 (110133162): AP-2 complex subunit alpha [K11824]
- AP2A2 (110149589): AP-2 complex subunit alpha [K11824]
- AP2B1 (110142896): AP-2 complex subunit beta-1 [K11825]
- AP2M1 (110128901): AP-2 complex subunit mu-1 [K11826]
- AP2S1 (110139897): AP-2 complex subunit sigma-1 [K11827]
- 139035918: AP-2 complex subunit sigma-1 [K11827]
- KL (110124859): klotho [K14756; EC 3.2.1.31]
- CALB1 (110122504): calbindin [K14757]
- PRKCB (110128474): classical protein kinase C beta type [K19662; EC 2.7.11.13]
- PRKCG (110145265): classical protein kinase C gamma type [K19663; EC 2.7.11.13]
- DNM2 (110142937): dynamin 2 [K23484; EC 3.6.5.5]
